Pyridoxal 5'-phosphate salvage in Actinopolymorpha rutila

Class: Cofactor metabolism. Proteins placed by automatic annotation (unreviewed entries).

Sub-pathway: pyridoxal 5'-phosphate from pyridoxine 5'-phosphate
Step 1 of 1: pyridoxal 5'-phosphate synthase (EC 1.4.3.5). Genes: pdxH (F4554_001057, A0A852ZFI3)
  pyridoxine 5'-phosphate + O2 = pyridoxal 5'-phosphate + H2O2 [RHEA:15149]
  pyridoxamine 5'-phosphate + O2 + H2O = pyridoxal 5'-phosphate + H2O2 + NH4(+) [RHEA:15817]
